AGORA2 Terrisporobacter glycolicus ERR2221120: Urea cycle
Organism: Terrisporobacter glycolicus ERR2221120
3 reactions and 3 genes.

- L-arginine + H2O → Ornithine + Urea in the cytosol. Arginase (EC 3.5.3.1), encoded by ERR2221120.contigs.RAST.CDS.2750 or ERR2221120.contigs.RAST.CDS.1405.
- L-Glutamate 5-semialdehyde → 1-Pyrroline-5-carboxylate + H2O + H+ in the cytosol. L-Glutamate 5-Semialdehyde Dehydratase (Spontaneous), no gene assigned.
- S-Adenosylmethioninamine + Putrescine → 5-Methylthioadenosine + H+ + Spermidine in the cytosol. Spermidine Synthase (EC 2.5.1.16), encoded by ERR2221120.contigs.RAST.CDS.3548.

Genes: ERR2221120.contigs.RAST.CDS.2750, ERR2221120.contigs.RAST.CDS.1405, ERR2221120.contigs.RAST.CDS.3548